One subsystem of EMBL GEMs Streptomyces cinnamoneus ATCC 12686, a genome-scale metabolic model of Streptomyces cinnamoneus ATCC 12686: 6 reactions and 8 genes.
The model file names no subsystems; reactions are grouped by the subsystem or pathway that their identifiers have in BiGG, VMH, KEGG or MetaCyc, so a group may be only a fragment of its pathway.

1. Lysine oxygenase, EC 1.13.12.2
   L-Lysine + O2 -> CO2 + H+ + H2O + 5-Aminopentanamide  (cytosol)
   Genes: WP_071963654.1

2. APENTAMAH, EC 3.5.1.30
   H2O + 5-Aminopentanamide -> 5-Aminopentanoate + Ammonia  (cytosol)
   Genes: WP_071963655.1

3. 5-aminopentanoate:2-oxoglutarate aminotransferase, EC 2.6.1.48
   2-Oxoglutarate + 5-Aminopentanoate <-> L-Glutamate + 5-Oxopentanoate  (cytosol)
   Genes: WP_071965779.1

4. Glutarate-semialdehyde:NAD+ oxidoreductase, EC 1.2.1.20
   H2O + NAD+ + 5-Oxopentanoate -> 2 H+ + NADH + Glutarate  (cytosol)
   Genes: WP_071963439.1 or WP_071965921.1 or WP_079273794.1 or WP_079273796.1

5. Glutaryl-CoA synthetase, EC 6.2.1.6
   ATP + CoA + Glutarate -> ADP + Phosphate + Glutaryl-CoA  (cytosol)

6. Glutaryl-CoA dehydrogenase (citosol), EC 1.3.99.7
   FAD + H+ + Glutaryl-CoA -> Crotonoyl-CoA + CO2 + FADH2  (cytosol)
   Genes: WP_071964921.1

Genes: WP_071963655.1, WP_071965779.1, WP_071964921.1, WP_071963654.1, WP_071963439.1, WP_071965921.1, WP_079273794.1, WP_079273796.1

Subsystem: Lysine metabolism